Heme biosynthesis in Anaerolinea thermophila UNI-1

Genome GCF_000199675.1 (Chloroflexota); 4 of 14 orthologous groups present.

- GlnS, Glutamyl-tRNA synthetase (COG0008; EC 6.1.1.17): ANT_RS00545 (WP_013558542.1, 560 aa), ANT_RS04880 (WP_013559402.1, 497 aa)
  tRNA(Glu) + L-glutamate + ATP = L-glutamyl-tRNA(Glu) + AMP + diphosphate
- HemE, Uroporphyrinogen-III decarboxylase (COG0407; EC 4.1.1.37): ANT_RS05825 (WP_013559585.1, 334 aa), ANT_RS14775 (WP_013561334.1, 315 aa)
  uroporphyrinogen III + 4 H(+) = coproporphyrinogen III + 4 CO2
- HemN, Coproporphyrinogen III oxidase, SAM-dependent (COG0635; EC 1.3.98.3): ANT_RS07880 (WP_041454836.1, 393 aa), ANT_RS15170 (WP_013561409.1, 433 aa)
  coproporphyrinogen III + 2 S-adenosyl-L-methionine = protoporphyrinogen IX + 2 5'-deoxyadenosine + 2 L-methionine + 2 CO2
- HemY, Protoporphyrinogen IX oxidase (COG1232; EC 1.3.3.4): ANT_RS09590 (WP_197534056.1, 447 aa)
  protoporphyrinogen IX + 3 O2 = protoporphyrin IX + 3 H2O2
Not found in this genome: HemA (COG0373), HemL (COG0001), HemB (COG0113), HemC (COG0181), HemD (COG1587), HemF (COG0408), FldA (COG0716), HemJ (COG1981), HemH (COG0276), CysG2 (COG1648)
